L-valine biosynthesis in Rhodotorula graminis WP1

Class: Amino-acid biosynthesis. Proteins placed by automatic annotation (unreviewed entries).

Sub-pathway: L-valine from pyruvate
Step 3 of 4: dihydroxy-acid dehydratase (EC 4.2.1.9). Genes: RHOBADRAFT_31015 (A0A0P9EIW5)
  (2R,3R)-2,3-dihydroxy-3-methylpentanoate = (S)-3-methyl-2-oxopentanoate + H2O [RHEA:27694]
  (2R)-2,3-dihydroxy-3-methylbutanoate = 3-methyl-2-oxobutanoate + H2O [RHEA:24809]

Not placed at a step:
Other members. Genes: RHOBADRAFT_32290 (A0A0P9ISL1), RHOBADRAFT_48585 (A0A194S147)
